# Pyrimidine metabolism - Kwoniella shivajii
KEGG pathway ksh00240
Organism: Kwoniella shivajii (Eukaryotes > Fungi > Basidiomycetes > Tremellomycetes)
Projected from a reference pathway through KEGG orthologs, so not all of it need apply to this organism.
Class: Metabolism > Nucleotide metabolism

De novo pyrimidine biosynthesis, glutamine (+ PRPP) => UMP (module M00051, complete in this genome)
Step 1: L-Glutamine => Carbamoyl phosphate. 2 ATP + L-Glutamine + HCO3- + H2O <=> 2 ADP + Orthophosphate + L-Glutamate + Carbamoyl phosphate (R00575, EC 6.3.5.5). Catalysed by carbamoyl-phosphate synthase large subunit: IL334_001292 (87953423); carbamoyl-phosphate synthase small subunit: IL334_001931 (87954062); carbamoyl-phosphate synthase / aspartate carbamoyltransferase: IL334_005255 (87957386).
Step 2: Carbamoyl phosphate => N-Carbamoyl-L-aspartate. Carbamoyl phosphate + L-Aspartate <=> Orthophosphate + N-Carbamoyl-L-aspartate (R01397, EC 2.1.3.2). Catalysed by carbamoyl-phosphate synthase / aspartate carbamoyltransferase: IL334_005255.
Step 3: N-Carbamoyl-L-aspartate <=> (S)-Dihydroorotate. (S)-Dihydroorotate + H2O <=> N-Carbamoyl-L-aspartate (R01993, EC 3.5.2.3). Catalysed by dihydroorotase: IL334_007538 (87959668).
Step 4: (S)-Dihydroorotate <=> Orotate. (S)-Dihydroorotate + Quinone <=> Orotate + Hydroquinone (R01868, EC 1.3.5.2). Catalysed by dihydroorotate dehydrogenase: IL334_000915 (87953046).
Step 5: Orotate + 5-Phospho-alpha-D-ribose 1-diphosphate <=> Orotidine 5'-phosphate. Orotidine 5'-phosphate + Diphosphate <=> Orotate + 5-Phospho-alpha-D-ribose 1-diphosphate (R01870, EC 2.4.2.10). Catalysed by orotate phosphoribosyltransferase: IL334_007012 (87959142).
Step 6: Orotidine 5'-phosphate => UMP. Orotidine 5'-phosphate <=> UMP + CO2 (R00965, EC 4.1.1.23). Catalysed by orotidine-5'-phosphate decarboxylase: IL334_006844 (87958974).

Pyrimidine deoxyribonucleotide biosynthesis, UDP => dTTP (module M00938, complete in this genome)
Step 1: UDP => dUDP. dUDP + Thioredoxin disulfide + H2O <=> Thioredoxin + UDP (R02018, EC 1.17.4.1). Catalysed by ribonucleoside-diphosphate reductase subunit M1: IL334_005393 (87957524); ribonucleoside-diphosphate reductase subunit M2: IL334_000470 (87952601), IL334_006343 (87958473).
Step 2: dUDP <=> dUTP. ATP + dUDP <=> ADP + dUTP (R02331, EC 2.7.4.6). Catalysed by nucleoside-diphosphate kinase: IL334_001760 (87953891), IL334_006586 (87958716).
Step 3: dUTP => dUMP. dUTP + H2O <=> dUMP + Diphosphate (R02100, EC 3.6.1.23). Catalysed by dUTP diphosphatase: IL334_001200 (87953331).
Step 4: dUMP => dTMP. dUMP + 5,10-Methylenetetrahydrofolate <=> Dihydrofolate + dTMP (R02101, EC 2.1.1.45). Catalysed by thymidylate synthase: IL334_001618 (87953749).
Step 5: dTMP => dTDP. ATP + dTMP <=> ADP + dTDP (R02094, EC 2.7.4.9). Catalysed by dTMP kinase: IL334_001000 (87953131).
Step 6: dTDP <=> dTTP. ATP + dTDP <=> ADP + dTTP (R02093, EC 2.7.4.6). Catalysed by nucleoside-diphosphate kinase: IL334_001760, IL334_006586.

Pyrimidine ribonucleotide biosynthesis, UMP => UDP/UTP,CDP/CTP (module M00052, complete in this genome)
Step 1: UMP <=> UDP. ATP + UMP <=> ADP + UDP (R00158, EC 2.7.4.14). Catalysed by UMP-CMP kinase: IL334_006136 (87958266).
Step 2: UDP <=> UTP. ATP + UDP <=> ADP + UTP (R00156, EC 2.7.4.6). Catalysed by nucleoside-diphosphate kinase: IL334_001760, IL334_006586.
Step 3: UTP => CTP. ATP + UTP + Ammonia <=> ADP + Orthophosphate + CTP (R00571, EC 6.3.4.2). Catalysed by CTP synthase: IL334_002961 (87955092). Alternatively: ATP + UTP + L-Glutamine + H2O <=> ADP + Orthophosphate + CTP + L-Glutamate (R00573, EC 6.3.4.2). Catalysed by CTP synthase: IL334_002961.
Step 4: CTP <=> CDP. ATP + CDP <=> ADP + CTP (R00570, EC 2.7.4.6). Catalysed by nucleoside-diphosphate kinase: IL334_001760, IL334_006586.

Deoxyribonucleotide biosynthesis, ADP/GDP/CDP/UDP => dATP/dGTP/dCTP/dUTP (module M00053, complete in this genome)
Step 1: ADP => dADP. dADP + Thioredoxin disulfide + H2O <=> Thioredoxin + ADP (R02017, EC 1.17.4.1). Catalysed by ribonucleoside-diphosphate reductase subunit M1: IL334_005393; ribonucleoside-diphosphate reductase subunit M2: IL334_000470, IL334_006343.
Step 2: dADP => dATP. ATP + dADP <=> ADP + dATP (R01137, EC 2.7.4.6). Catalysed by nucleoside-diphosphate kinase: IL334_001760, IL334_006586.
Step 3: New starting compound: GDP => dGDP. dGDP + Thioredoxin disulfide + H2O <=> GDP + Thioredoxin (R02019, EC 1.17.4.1). Catalysed by ribonucleoside-diphosphate reductase subunit M1: IL334_005393; ribonucleoside-diphosphate reductase subunit M2: IL334_000470, IL334_006343.
Step 4: dGDP => dGTP. ATP + dGDP <=> ADP + dGTP (R01857, EC 2.7.4.6). Catalysed by nucleoside-diphosphate kinase: IL334_001760, IL334_006586.
Step 5: New starting compound: CDP => dCDP. dCDP + Thioredoxin disulfide + H2O <=> Thioredoxin + CDP (R02024, EC 1.17.4.1). Catalysed by ribonucleoside-diphosphate reductase subunit M1: IL334_005393; ribonucleoside-diphosphate reductase subunit M2: IL334_000470, IL334_006343.
Step 6: dCDP <=> dCTP. ATP + dCDP <=> ADP + dCTP (R02326, EC 2.7.4.6). Catalysed by nucleoside-diphosphate kinase: IL334_001760, IL334_006586.
Step 7: New starting compound: UDP => dUDP. Reaction R02018 (IL334_005393, IL334_000470, IL334_006343), as in step 1 of module M00938.
Step 8: dUDP <=> dUTP. Reaction R02331 (IL334_001760, IL334_006586), as in step 2 of module M00938.

Further reactions
* 5,6-Dihydrouracil <=> 3-Ureidopropionate. 5,6-Dihydrouracil + H2O <=> 3-Ureidopropionate (R02269, EC 3.5.2.2). Catalysed by dihydropyrimidinase: IL334_006201 (87958331).
* (R)-5,6-Dihydrothymine <=> (R)-3-Ureidoisobutyrate. (R)-5,6-Dihydrothymine + H2O <=> (R)-3-Ureidoisobutyrate (R03055, EC 3.5.2.2). Catalysed by dihydropyrimidinase: IL334_006201.
* 3-Oxopropanoate => 3-Hydroxypropanoate. 3-Hydroxypropanoate + NADP+ <=> 3-Oxopropanoate + NADPH + H+ (R09289, EC 1.1.1.-). Catalysed by 3-hydroxy acid dehydrogenase / malonic semialdehyde reductase: IL334_001392 (87953523), IL334_003946 (87956077).
* Uracil => UMP. UMP + Diphosphate <=> Uracil + 5-Phospho-alpha-D-ribose 1-diphosphate (R00966, EC 2.4.2.9). Catalysed by uracil phosphoribosyltransferase: IL334_006542 (87958672), IL334_006567 (87958697).
* UMP => Uridine. UMP + H2O <=> Uridine + Orthophosphate (R00963, EC 3.1.3.5). Catalysed by 5'-nucleotidase: IL334_005839 (87957969).
* Uridine => UMP. ATP + Uridine <=> ADP + UMP (R00964, EC 2.7.1.48). Catalysed by uridine kinase: IL334_005633 (87957763).
* Uracil <=> Pseudouridine 5'-phosphate. Uracil + D-Ribose 5-phosphate <=> Pseudouridine 5'-phosphate + H2O (R01055, EC 4.2.1.70). Catalysed by pseudouridylate synthase / pseudouridine kinase: IL334_002422 (87954553).
* Uridine => UMP. UTP + Uridine <=> UDP + UMP (R00967). Catalysed by uridine kinase: IL334_005633.
* Uridine => UMP. GTP + Uridine <=> GDP + UMP (R00968, EC 2.7.1.48). Catalysed by uridine kinase: IL334_005633.
* Uridine => UMP. ITP + Uridine <=> IDP + UMP (R00970). Catalysed by uridine kinase: IL334_005633.
* Uridine => UMP. dGTP + Uridine <=> dGDP + UMP (R01880). Catalysed by uridine kinase: IL334_005633.
* Uridine => UMP. dTTP + Uridine <=> dTDP + UMP (R02097). Catalysed by uridine kinase: IL334_005633.
* Uridine => UMP. dCTP + Uridine <=> dCDP + UMP (R02327). Catalysed by uridine kinase: IL334_005633.
* Uridine => UMP. dUTP + Uridine <=> dUDP + UMP (R02332). Catalysed by uridine kinase: IL334_005633.
* UDP => UMP. UDP + H2O <=> UMP + Orthophosphate (R00155, EC 3.6.1.5). Catalysed by Golgi apyrase: IL334_006172 (87958302).
* dUMP => dUDP. ATP + dUMP <=> ADP + dUDP (R02098, EC 2.7.4.9). Catalysed by dTMP kinase: IL334_001000.
* dUMP => Deoxyuridine. dUMP + H2O <=> Deoxyuridine + Orthophosphate (R02102, EC 3.1.3.5, 3.1.3.89). Catalysed by 5'-nucleotidase: IL334_005839; 5'-deoxynucleotidase: IL334_002112 (87954243).
* dTMP => Thymidine. dTMP + H2O <=> Thymidine + Orthophosphate (R01569, EC 3.1.3.5, 3.1.3.89). Catalysed by 5'-nucleotidase: IL334_005839; 5'-deoxynucleotidase: IL334_002112.
* dTDP => dTMP. dTDP + H2O <=> dTMP + Orthophosphate (R02092, EC 3.6.1.5). Catalysed by Golgi apyrase: IL334_006172.
* dTTP => dTDP. dTTP + H2O <=> dTDP + Orthophosphate (R02095, EC 3.6.1.5). Catalysed by Golgi apyrase: IL334_006172.
* UTP => UDP. UTP + H2O <=> UDP + Orthophosphate (R00159, EC 3.6.1.5). Catalysed by Golgi apyrase: IL334_006172.
* Cytidine => CMP. ATP + Cytidine <=> ADP + CMP (R00513, EC 2.7.1.48). Catalysed by uridine kinase: IL334_005633.
* CMP => Cytidine. CMP + H2O <=> Cytidine + Orthophosphate (R00511, EC 3.1.3.5). Catalysed by 5'-nucleotidase: IL334_005839.
* Cytidine => CMP. UTP + Cytidine <=> UDP + CMP (R00516). Catalysed by uridine kinase: IL334_005633.
* CMP <=> CDP. ATP + CMP <=> ADP + CDP (R00512, EC 2.7.4.14). Catalysed by UMP-CMP kinase: IL334_006136.
* CDP => CMP. CDP + H2O <=> CMP + Orthophosphate (R00514, EC 3.6.1.5). Catalysed by Golgi apyrase: IL334_006172.
* dCMP => dUMP. dCMP + H2O <=> dUMP + Ammonia (R01663, EC 3.5.4.12). Catalysed by dCMP deaminase: IL334_003909 (87956040).
* dCMP => Deoxycytidine. dCMP + H2O <=> Deoxycytidine + Orthophosphate (R01664, EC 3.1.3.5, 3.1.3.89). Catalysed by 5'-nucleotidase: IL334_005839; 5'-deoxynucleotidase: IL334_002112.
* dCMP <=> dCDP. ATP + dCMP <=> ADP + dCDP (R01665, EC 2.7.4.14). Catalysed by UMP-CMP kinase: IL334_006136.
* 2'-Deoxy-5-hydroxymethylcytidine-5'-diphosphate => 2'-Deoxy-5-hydroxymethylcytidine-5'-triphosphate. 2'-Deoxy-5-hydroxymethylcytidine-5'-diphosphate + ATP <=> 2'-Deoxy-5-hydroxymethylcytidine-5'-triphosphate + ADP (R00139, EC 2.7.4.6). Catalysed by nucleoside-diphosphate kinase: IL334_001760, IL334_006586.
* Deoxycytidine => Deoxyuridine. Deoxycytidine + H2O <=> Deoxyuridine + Ammonia (R02485, EC 3.5.4.5). Catalysed by cytidine deaminase: IL334_001043 (87953174).
* Cytidine => CMP. GTP + Cytidine <=> GDP + CMP (R00517, EC 2.7.1.48). Catalysed by uridine kinase: IL334_005633.
* Cytidine => CMP. dATP + Cytidine <=> dADP + CMP (R01548). Catalysed by uridine kinase: IL334_005633.
* Cytidine => Uridine. Cytidine + H2O <=> Uridine + Ammonia (R01878, EC 3.5.4.5). Catalysed by cytidine deaminase: IL334_001043.
* Cytidine => CMP. dGTP + Cytidine <=> dGDP + CMP (R02091). Catalysed by uridine kinase: IL334_005633.
* Cytidine => CMP. dCTP + Cytidine <=> dCDP + CMP (R02371). Catalysed by uridine kinase: IL334_005633.
* Cytidine => CMP. dUTP + Cytidine <=> dUDP + CMP (R02372). Catalysed by uridine kinase: IL334_005633.
* CTP => CDP. CTP + H2O <=> CDP + Orthophosphate (R00569, EC 3.6.1.5). Catalysed by Golgi apyrase: IL334_006172.
* Pseudouridine => Pseudouridine 5'-phosphate. ATP + Pseudouridine <=> ADP + Pseudouridine 5'-phosphate (R03315, EC 2.7.1.83). Catalysed by pseudouridylate synthase / pseudouridine kinase: IL334_002422.

Modules complete in this genome
* De novo pyrimidine biosynthesis, glutamine (+ PRPP) => UMP (M00051)
* Pyrimidine ribonucleotide biosynthesis, UMP => UDP/UTP,CDP/CTP (M00052)
* Deoxyribonucleotide biosynthesis, ADP/GDP/CDP/UDP => dATP/dGTP/dCTP/dUTP (M00053)
* Pyrimidine deoxyribonucleotide biosynthesis, UDP => dTTP (M00938)
